Complex: Predicted complex ITLN1-LRRC41-NACC1-SSR1
Organism: Homo sapiens
Complex Portal accession: CPX-10947

Components:
1. SSR1 (Translocon-associated protein subunit alpha, UniProt P43307)
2. LRRC41 (Leucine-rich repeat-containing protein 41, UniProt Q15345)
3. ITLN1 (Intelectin-1, UniProt Q8WWA0)
4. NACC1 (Nucleus accumbens-associated protein 1, UniProt Q96RE7)

hu.MAP: huMAP3_10962.1
Evidence: machine learning method evidence used in automatic assertion (ECO:0008004)